AMP biosynthesis via salvage pathway in Helicobacter canadensis MIT 98-5491

Class: Purine metabolism. Proteins placed by automatic annotation (unreviewed entries).

Sub-pathway: AMP from ADP
Step 1 of 1: adenylate kinase (EC 2.7.4.3). Genes: adk (HCAN_0908, C5ZWV4)
  AMP + ATP = 2 ADP [RHEA:12973]
